Organism: Mesomycoplasma conjunctivae HRC/581. Proteins placed by automatic annotation (unreviewed entries).

Sub-pathway: (S)-lactate from pyruvate
Step 1 of 1: L-lactate dehydrogenase (EC 1.1.1.27). Genes: ldh (MCJ_006130, C5J745)
  (S)-lactate + NAD(+) = pyruvate + NADH + H(+) [RHEA:23444]

Pathway: pyruvate fermentation to lactate (fermentation) in Mesomycoplasma conjunctivae HRC/581.
